MapMan bin: Protein homeostasis > proteolysis > serine-type peptidase activities > S8-class protease (subtilisin) families > protease (SBT3)
Species: Actinidia chinensis
Database: MapMan bin assignment (PLAZA 5.0)
Identifier: 19.4.2.1.3
Parent bin: Protein homeostasis > proteolysis > serine-type peptidase activities > S8-class protease (subtilisin) families

Genes assigned to this bin (3):
- Actinidia16234
- Actinidia00567
- Actinidia04186
